Organism: Marinihelvus fidelis. Proteins placed by automatic annotation (unreviewed entries).

Member: lipid IVA 3-deoxy-D-manno-octulosonic acid transferase (EC 2.4.99.12). Genes: F3N42_09355 (A0A5N0TAQ8)
  lipid IVA (E. coli) + CMP-3-deoxy-beta-D-manno-octulosonate = alpha-Kdo-(2->6)-lipid IVA (E. coli) + CMP + H(+) [RHEA:28066]
Member: 3-deoxy-D-manno-octulosonic acid kinase (EC 2.7.1.166). Genes: kdkA (F3N42_13300, A0A5N0TAE1)
  an alpha-Kdo-(2->6)-lipid IVA + ATP = a 4-O-phospho-alpha-Kdo-(2->6)-lipid IVA + ADP + H(+) [RHEA:74271]

Pathway: LPS core biosynthesis (bacterial outer membrane biogenesis) in Marinihelvus fidelis.
